Tetrahydrofolate interconversion in Companilactobacillus heilongjiangensis

Class: One-carbon metabolism. Proteins placed by automatic annotation (unreviewed entries).

Member: glycine hydroxymethyltransferase (EC 2.1.2.1). Genes: glyA (JP39_04280, A0A0K2LBF6)
  (6R)-5,10-methylene-5,6,7,8-tetrahydrofolate + glycine + H2O = (6S)-5,6,7,8-tetrahydrofolate + L-serine [RHEA:15481]
Member: formate--tetrahydrofolate ligase (EC 6.3.4.3). Genes: fhs (JP39_05755, A0A0K2LC75)
  (6S)-5,6,7,8-tetrahydrofolate + formate + ATP = (6R)-10-formyltetrahydrofolate + ADP + phosphate [RHEA:20221]
Member: methylenetetrahydrofolate dehydrogenase (NADP(+)) (EC 1.5.1.5); methenyltetrahydrofolate cyclohydrolase (EC 3.5.4.9). Genes: folD (JP39_07025, A0A0K2LD83)
  (6R)-5,10-methylene-5,6,7,8-tetrahydrofolate + NADP(+) = (6R)-5,10-methenyltetrahydrofolate + NADPH [RHEA:22812]
  (6R)-5,10-methenyltetrahydrofolate + H2O = (6R)-10-formyltetrahydrofolate + H(+) [RHEA:23700]
